Pathway: Galactose metabolism - Sphingomonas daechungensis
KEGG pathway sdh00052
Organism: Sphingomonas daechungensis (Prokaryotes > Bacteria > Alphaproteobacteria > Sphingomonas)
Genes are placed on KEGG's reference pathway by orthology. The organism may not use every step.
Only part of this genome's gene assignments is listed here.
Class: Metabolism > Carbohydrate metabolism

Reactions:
  D-Galactose <=> alpha-D-Galactose (R10619, EC 5.1.3.3). Catalysed by aldose 1-epimerase: H9L15_04765.
  UDP-alpha-D-galactose <=> UDP-alpha-D-galactofuranose (R00505, EC 5.4.99.9). Catalysed by UDP-galactopyranose mutase: glf (H9L15_16295).
  2-Dehydro-3-deoxy-D-galactonate => 2-Dehydro-3-deoxy-6-phospho-D-galactonate. ATP + 2-Dehydro-3-deoxy-D-galactonate <=> ADP + 2-Dehydro-3-deoxy-6-phospho-D-galactonate (R03387, EC 2.7.1.58). Catalysed by 2-dehydro-3-deoxygalactonokinase: H9L15_04780.
  D-Tagatose 6-phosphate <=> D-Tagatose 1,6-bisphosphate. D-Tagatose 6-phosphate + ATP <=> D-Tagatose 1,6-bisphosphate + ADP (R03236, EC 2.7.1.11). Catalysed by ATP-dependent phosphofructokinase / diphosphate-dependent phosphofructokinase: H9L15_03730.
  alpha-D-Glucose <=> alpha-D-Glucose 6-phosphate. ATP + alpha-D-Glucose <=> ADP + alpha-D-Glucose 6-phosphate (R01786, EC 2.7.1.2). Catalysed by glucokinase: H9L15_02695, glk (H9L15_10760).
  Sucrose => D-Glucose + D-Fructose. Sucrose + H2O <=> D-Fructose + D-Glucose (R00801, EC 3.2.1.20). Catalysed by alpha-glucosidase: H9L15_07570.
  D-Glucose 1-phosphate <=> UDP-glucose. UTP + D-Glucose 1-phosphate <=> Diphosphate + UDP-glucose (R00289, EC 2.7.7.9). Catalysed by UTP--glucose-1-phosphate uridylyltransferase: H9L15_06855.
